S-methyl-L-methionine cycle

Organism: Malus domestica
Source: MdomesticaCyc enzyme list, placed on PMN pathways by enzyme name (computationally predicted pathway/genome database)

Identifier: PWY-5441
Synonyms: SMM cycle
Pathway class: L-methionine Salvage
Evidence in the reference record: experimental
References: PMID 12692340, 10747987

Summary (from the reference record of this pathway):
S-methylmethionine (SMM) is synthesized from methionine by methionine S-methyltransferase (MMT), a unique enzyme to plants. SMM has been hypothesized to be an essential methyl donor or transport form of sulfur. These remain to be tested. The SMM cycle has been hypothesized to rectify overshoots in the conversion of free methionine required for protein biosynthesis to adenosylmethionine in the SAM cycle (S-adenosyl-L-methionine cycle II) by providing a way to convert the methionine moiety locked up in adenosylmethionine back to free methionine. Alternatively, the SMM cycle has been hypothesized to regulate the cellular adenosylmethionine level hence the methylation ratio. Characterization of an Arabidopsis MMT knock-out mutant, which has a significant higher level of adenosylmethionine content and unaltered free methionine pool, indicates the SMM cycle contributes to regulation of cellular methylation ratio rather than preventing depletion of free methionine. SMM cycle operates through out the plant, and consumes one-half of the adenosylmethionine produced in the Arabidopsis leaves.

Reactions in order:
1. S-adenosyl-L-methionine + L-methionine => S-adenosyl-L-homocysteine + S-methyl-L-methionine (EC 2.1.1.12; METHIONINE-S-METHYLTRANSFERASE-RXN)
   enzyme: methionine S-methyltransferase, encoded by MD08G1249200, MD15G1443800
   follows step 2
2. L-homocysteine + S-methyl-L-methionine => 2 L-methionine + H+ (EC 2.1.1.10; MMUM-RXN)
   enzyme: homocysteine S-methyltransferase, encoded by MD03G1260400, MD11G1280700, MD12G1084900, MD16G1043200, MD00G1181400

Genes (7): MD08G1249200, MD15G1443800, MD03G1260400, MD11G1280700, MD12G1084900, MD16G1043200, MD00G1181400
